Collecting duct acid secretion (SBML model, repository biomodels-net/path2models)

Organism: Homo sapiens
Annotated as: KEGG hsa04966

Model of “Collecting duct acid secretion” in “Homo sapiens (human)”
One of the important roles of the collecting duct segment of the kidney nephron is acid secretion. As daily food intake loads acid into the body, urinary acid excretion is essential, and urine pH can drop as low as 4.5. The alpha-intercalated cell of collecting duct is the main responsible for hydrogen secretion into the urine. The carbon dioxide, which is generated in the cells and enters from the blood, is changed to carbonic acid. This carbonic acid is divided into hydrogen ion and bicarbonate ion. Intracellular CA II catalyses the formation of these ions. The hydrogen ion is secreted into the lumen by the luminal H(+)-ATPase. The bicarbonate ion is transported to the blood side by the anion exchanger type 1. Hydrogen ion in the lumen is trapped by urinary buffers. These include ammonium and phosphate.
Original Entry
KGML comment: “Creation date: May 21, 2010 11:19:02 +0900 (GMT+09:00)”
KGML version was: 0.71

Compartments: Collecting duct acid secretion (size 1)

Species
- Tight junction: symbol qual_Tight_junction; KEGG hsa04530; GO:0005923. Original Kegg Entry Tight junction - Homo sapiens (human)
- H2O: symbol qual_H2O; KEGG C00001; CHEBI:15377. Original Kegg Entry Water All given names: H2O Water Formula: H2O
- TCIRG1: symbol qual_TCIRG1; KEGG hsa:10312; KEGG hsa:127124; KEGG hsa:155066; KEGG hsa:23545; KEGG hsa:245972; KEGG hsa:245973; KEGG hsa:50617; KEGG hsa:51382. Original Kegg Entry Description for “TCIRG1, ATP6N1C, ATP6V0A3, Atp6i, OC-116kDa, OC116, OPTB1, Stv1, TIRC7, Vph1, a3”: T-cell, immune regulator 1, ATPase, H+ transporting, lysosomal V0 subunit A3 (EC:3.6.3.6) Description for “ATP6V1G3, ATP6G3, MGC119810, MGC119813, Vma10”: ATPase, H+ transporting, lysosomal 13kDa, V1 subunit G3 (EC:3.6.3.14) Description for “ATP6V0E2, ATP6V0E2L, C7orf32”: ATPase, H+ transporting V0 subunit e2 Description for “ATP6V0A2, A2, ARCL, ATP6A2, ATP6N1D, J6B7, RTF, STV1, TJ6, TJ6M, TJ6S, VPH1, WSS”: ATPase, H+ transporting, lysosomal V0 subunit a2 (EC:3.6.3.6) Descrip
- SLC4A1: symbol qual_SLC4A1; KEGG hsa:6521; GeneID 6521; OMIM:109270; Ensembl ENSG00000004939; UniProt P02730 SLC4A1; hgnc HGNC:11027. Original Kegg Entry Description for “SLC4A1, AE1, BND3, CD233, DI, EMPB3, EPB3, FR, MGC116750, MGC116753, MGC126619, MGC126623, RTA1A, SW, WD, WD1, WR”: solute carrier family 4, anion exchanger, member 1 (erythrocyte membrane protein band 3, Diego blood group)
- ATP4: symbol qual_ATP4; KEGG hsa:495; KEGG hsa:496; GeneID 495; GeneID 496; OMIM:137216; OMIM:137217; Ensembl ENSG00000105675; Ensembl ENSG00000186009. Original Kegg Entry Description for “ATP4A, ATP6A”: ATPase, H+/K+ exchanging, alpha polypeptide (EC:3.6.3.10) Description for “ATP4B, ATP6B”: ATPase, H+/K+ exchanging, beta polypeptide
- H+: symbol qual_H; KEGG C00080; CHEBI:15378. Original Kegg Entry Hydron All given names: H+ Hydron Formula: H
- CO2: symbol qual_CO2; KEGG C00011; CHEBI:16526. Original Kegg Entry Carbon dioxide All given names: CO2 Carbon dioxide Formula: CO2
- HCO3-: symbol qual_HCO3; KEGG C00288; CHEBI:17544. Original Kegg Entry Acid carbonate All given names: HCO3- Bicarbonate Hydrogencarbonate Acid carbonate Formula: HCO3
- CA2: symbol qual_CA2; KEGG hsa:760; GeneID 760; OMIM:611492; Ensembl ENSG00000104267; UniProt P00918 CA2; hgnc HGNC:1373; EC 4.2.1.1. Original Kegg Entry Description for “CA2, CA-II, CAII, Car2”: carbonic anhydrase II (EC:4.2.1.1)
- Cl-: symbol qual_Cl; KEGG C00698; CHEBI:17996. Original Kegg Entry Chloride ion All given names: Cl- Chloride Chloride ion Formula: Cl
- NH3: symbol qual_NH3; KEGG C00014; CHEBI:16134. Original Kegg Entry Ammonia All given names: NH3 Ammonia Formula: NH3
- H2CO3: symbol qual_H2CO3; KEGG C01353; CHEBI:28976. Original Kegg Entry H2CO3 All given names: Carbonic acid Dihydrogen carbonate H2CO3 Formula: H2CO3
- SLC12A7: symbol qual_SLC12A7; KEGG hsa:10723; GeneID 10723; OMIM:604879; Ensembl ENSG00000113504; UniProt Q9Y666 SLC12A7; hgnc HGNC:10915. Original Kegg Entry Description for “SLC12A7, DKFZp434F076, KCC4”: solute carrier family 12 (potassium/chloride transporters), member 7
- CLCNKB: symbol qual_CLCNKB; KEGG hsa:1188; GeneID 1188; OMIM:602023; Ensembl ENSG00000184908; UniProt P51801 CLCNKB; UniProt B3KUY3 CLCNKB; UniProt Q8WW53; hgnc HGNC:2027. Original Kegg Entry Description for “CLCNKB, CLCKB, ClC-K2, ClC-Kb, MGC24087, hClC-Kb”: chloride channel Kb
- K+: symbol qual_K; KEGG C00238; CHEBI:29103. Original Kegg Entry Potassium ion All given names: Potassium cation K+ Potassium(1+) Potassium ion Formula: K

Logical rules
- H+: 
   inputs: H+ (regulates)
- H+: 
   inputs: H+ (regulates)
- HCO3-: 
   inputs: HCO3- (regulates)
- Cl-: 
   inputs: Cl- (regulates)
- Cl-: 
   inputs: Cl- (regulates)
- CO2: 
   inputs: CO2 (regulates)